Cell wall organisation > pectin > rhamnogalacturonan I > modification and degradation > alpha-L-arabinofuranosidase activities
Lotus japonicus, MapMan bin assignment (MapMan store resource 543)

Identifier: 21.3.2.2.4
Parent bin: Cell wall organisation > pectin > rhamnogalacturonan I > modification and degradation
Child terms with annotated genes: Cell wall organisation > pectin > rhamnogalacturonan I > modification and degradation > alpha-L-arabinofuranosidase activities > bifunctional alpha-L-arabinofuranosidase and beta-D-xylosidase (ASD) (4); Cell wall organisation > pectin > rhamnogalacturonan I > modification and degradation > alpha-L-arabinofuranosidase activities > bifunctional alpha-L-arabinofuranosidase and beta-D-xylosidase (BXL) (9)

Cell wall organisation > pectin > rhamnogalacturonan I > modification and degradation > alpha-L-arabinofuranosidase activities > bifunctional alpha-L-arabinofuranosidase and beta-D-xylosidase (ASD) (4):
lotjagi1g1v0655300 lotjagi1g1v0655400 lotjagi1g1v0655500 lotjagi1g1v0655600

Cell wall organisation > pectin > rhamnogalacturonan I > modification and degradation > alpha-L-arabinofuranosidase activities > bifunctional alpha-L-arabinofuranosidase and beta-D-xylosidase (BXL) (9):
- lotjagi1g1v0147600
- lotjagi1g1v0245600
- lotjagi1g1v0760700
- lotjagi2g1v0331000
- lotjagi4g1v0033200
- lotjagi5g1v0246000
- lotjagi5g1v0322400
- lotjagi6g1v0256100
- lotjagi6g1v0354900
